L-homocysteine biosynthesis in Aquabacterium commune

Class: Amino-acid biosynthesis. Proteins placed by automatic annotation (unreviewed entries).

Sub-pathway: L-homocysteine from S-adenosyl-L-homocysteine
Step 1 of 1: adenosylhomocysteinase (EC 3.13.2.1). Genes: ahcY (EV672_10544, A0A4R6RB46)
  S-adenosyl-L-homocysteine + H2O = L-homocysteine + adenosine [RHEA:21708]
